Butanoate metabolism - Aquihabitans daechungensis
KEGG pathway adae00650
Organism: Aquihabitans daechungensis (Prokaryotes > Bacteria > Actinomycetota > Aquihabitans)
The steps and any description are KEGG's general ones. This genome's genes are matched to them by orthology.
Only part of this genome's gene assignments is listed here.
Class: Metabolism > Carbohydrate metabolism

## Reactions
- Acetyl-CoA <=> Acetoacetyl-CoA. 2 Acetyl-CoA <=> CoA + Acetoacetyl-CoA (R00238, EC 2.3.1.9). Catalysed by acetyl-CoA C-acetyltransferase: ACE2AJ_11790, ACE2AJ_17175.
- Pyruvate => (S)-2-Acetolactate. (S)-2-Acetolactate + CO2 <=> 2 Pyruvate (R00226, EC 2.2.1.6). Catalysed by acetolactate synthase I/III small subunit: ilvN (ACE2AJ_16495).
